C5-Branched dibasic acid metabolism - Pseudomonas sediminis
KEGG pathway psej00660
Organism: Pseudomonas sediminis (Prokaryotes > Bacteria > other Gammaproteobacteria > Pseudomonas)
Derived from the reference map by orthology, which does not show that the pathway is active here.
Class: Metabolism > Carbohydrate metabolism

Isoleucine biosynthesis, pyruvate => 2-oxobutanoate (module M00535, partly present):
Step 1: Pyruvate => (R)-2-Methylmalate. Reaction R07399. No gene is listed for this step.
Step 2: (R)-2-Methylmalate <=> 2-Methylmaleate. (R)-2-Methylmalate <=> 2-Methylmaleate + H2O (R03896, EC 4.2.1.35). Catalysed by 3-isopropylmalate/(R)-2-methylmalate dehydratase large subunit: leuC (HNQ25_06120), leuC (HNQ25_14785); 3-isopropylmalate/(R)-2-methylmalate dehydratase small subunit: leuD (HNQ25_06115), leuD (HNQ25_14780).
Step 3: 2-Methylmaleate <=> D-erythro-3-Methylmalate. 2-Methylmaleate + H2O <=> D-erythro-3-Methylmalate (R03898, EC 4.2.1.35). Catalysed by 3-isopropylmalate/(R)-2-methylmalate dehydratase large subunit: leuC; 3-isopropylmalate/(R)-2-methylmalate dehydratase small subunit: leuD.
Step 4: D-erythro-3-Methylmalate <=> 2-Oxobutanoate. 2-Oxobutanoate + CO2 + NADH + H+ <=> D-erythro-3-Methylmalate + NAD+ (R00994, EC 1.1.1.85). Catalysed by 3-isopropylmalate dehydrogenase: leuB (HNQ25_14775).

Further reactions:
Pyruvate => Parapyruvate. Parapyruvate <=> 2 Pyruvate (R00008, EC 4.1.3.17). Catalysed by 4-hydroxy-4-methyl-2-oxoglutarate aldolase: HNQ25_16230.
Pyruvate => (S)-2-Acetolactate. (S)-2-Acetolactate + CO2 <=> 2 Pyruvate (R00226, EC 2.2.1.6). Catalysed by acetolactate synthase I/II/III large subunit: HNQ25_06875, HNQ25_15315; acetolactate synthase I/III small subunit: ilvN (HNQ25_06880).
Itaconate <=> Itaconyl-CoA. ATP + Itaconate + CoA <=> ADP + Orthophosphate + Itaconyl-CoA (R02404, EC 6.2.1.5). Catalysed by succinyl-CoA synthetase alpha subunit: sucD (HNQ25_12250); succinyl-CoA synthetase beta subunit: sucC (HNQ25_12245).
Itaconyl-CoA <=> Itaconate. Succinyl-CoA + Itaconate <=> Succinate + Itaconyl-CoA (R02407, EC 2.8.3.-). Catalysed by itaconate CoA-transferase: HNQ25_09090.
(3S)-Citramalyl-CoA <=> Pyruvate. (3S)-Citramalyl-CoA <=> Acetyl-CoA + Pyruvate (R00237, EC 4.1.3.25). Catalysed by (S)-citramalyl-CoA lyase: HNQ25_09095.
(3S)-Citramalyl-CoA <=> Itaconyl-CoA. (3S)-Citramalyl-CoA <=> Itaconyl-CoA + H2O (R02491, EC 4.2.1.56). Catalysed by itaconyl-CoA hydratase: HNQ25_04425; itaconyl-CoA hydratase / mesaconyl-C4 CoA hydratase: HNQ25_09075.
(S)-2-Methylmalate <=> (3S)-Citramalyl-CoA. Succinyl-CoA + (S)-2-Methylmalate <=> Succinate + (3S)-Citramalyl-CoA (R03154, EC 2.8.3.22). Catalysed by itaconate CoA-transferase: HNQ25_09090.
